EMBL GEMs Geobacillus thermodenitrificans NG80 2: Reactions with no subsystem
Organism: Geobacillus thermodenitrificans NG80 2
28 reactions and 22 genes.

reaction | equation | compartment | EC | gene rule | PMID
ALCD3: Alcohol dehydrogenase (propanol) | NAD+ + 1-Propanol <=> H+ + NADH + Propanal | cytosol | 1.1.1.202 | GD3902_RS00085 [WP_008880085_1] | -
CYSTAi: Cysteine transaminase irreversible | L-Glutamate + Mercaptopyruvate => 2-Oxoglutarate + L-Cysteine | cytosol | 2.6.1.3 | - | -
SCYSSL_1: SCYSSL | 2 Reduced glutathione + S-Sulfo-L-cysteine <=> L-Cysteine + Oxidized glutathione + H+ + Sulfite | cytosol | - | - | -
SHSL1_1: O succinylhomoserine lyase  L cysteine | L-Cysteine + O-Succinyl-L-homoserine => H+ + Succinate + L Cystathionine | cytosol | - | GD3902_RS04955 [WP_008878923_1] | -
CYSTGL_1: Cystathionine g lyase | H2O + L Cystathionine => 2-Oxobutanoate + L-Cysteine + Ammonium | cytosol | - | GD3902_RS14050 [WP_008879951_1] | -
Growth: Biomass reaction | 0.000215957 10-Formyltetrahydrofolate + 0.497466 L-Alanine + 0.000215957 S-Adenosyl-L-methionine + 0.286451 L-Arginine + 0.233442 L-Asparagine + 0.233442 L-Aspartate + 52.4155 ATP + 0.00504062 Calcium + 0.00504062 Chloride + 0.000557809 CoA + 9.68419e-05 Co2+ + 0.129292 CTP + 0.000686609 Cu2+ + 0.0886878 L-Cysteine + 0.0253397 DATP + 0.0261638 DCTP + 0.0261638 DGTP + 0.0253397 DTTP + 0.000215957 FAD + 0.00650293 Fe2+ + 0.00756142 Fe3+ + 0.254849 L-Glutamine + 0.254849 L-Glutamate + 0.59329 Glycine + 0.208303 GTP + 47.0666 H2O + 0.0917461 L-Histidine + 0.281354 L-Isoleucine + 0.189029 Potassium + 0.436303 L-Leucine + 0.332324 L-Lysine + 0.148832 L-Methionine + 0.00840103 Magnesium + 0.000215957 5,10-Methylenetetrahydrofolate + 0.000669178 Mn2+ + 9.68419e-05 Menaquinol 8 + 0.00177318 NAD+ + 0.000432883 NADP+ + 0.179414 L-Phenylalanine + 0.214074 L-Proline + 0.000215957 Pyridoxal 5'-phosphate + 0.000215957 Riboflavin + 0.208977 L-Serine + 0.004201 Sulfate + 0.000215957 5,6,7,8-Tetrahydrofolate + 0.000215957 Thiamine diphosphate + 0.245675 L-Threonine + 0.0550478 L-Tryptophan + 0.133541 L-Tyrosine + 0.0968419 Undecaprenyl-diphospho-N-acetylmuramoyl-(N-acetylglucosamine)-L-ala-D-glu-meso-2,6-diaminopimeloyl-D-ala-D-ala + 0.139553 UTP + 0.409798 L-Valine + 0.000330231 Zinc => 52.2462 ADP + 52.2462 H+ + 52.242 Phosphate + 0.749462 Diphosphate | cytosol | - | - | -
CYSTL_1: Cystathionine b lyase | H2O + L Cystathionine => L-Homocysteine + Ammonium + Pyruvate | cytosol | - | metC [WP_008878922_1] | -
CYSTS_2: Cystathionine b synthase | L-Homocysteine + L-Serine => H2O + L Cystathionine | cytosol | - | WP_011887863.1 | -
ECOAH5_2: 3 hydroxyacyl CoA dehydratase  3 hydroxydodecanoyl CoA | (S)-3-Hydroxydodecanoyl-CoA <=> H2O + Trans Dodec 2 enoyl CoA | cytosol | - | GD3902_RS01550 [WP_008879255_1] or WP_011887936.1 | -
FLDO: NAD(P)H-flavin oxidoreductase | Reduced FMN + NADP+ => FMN + H+ + NADPH | cytosol | 1.5.1.39 | WP_011888287.1 | -
GTHPe_1: Glutathione peroxidase | Oxidized glutathione + 2 H2O <=> 2 Reduced glutathione + Hydrogen peroxide | extracellular space | - | WP_008880171.1 | -
HACD1_2: 3 hydroxyacyl CoA dehydrogenase  acetoacetyl CoA | Acetoacetyl-CoA + H+ + NADH <=> NAD+ + S 3 Hydroxybutyryl CoA | cytosol | - | GD3902_RS09735 [WP_011888415_1] or GD3902_RS11520 [WP_029761819_1] | -
ECOAH1_2: 3 hydroxyacyl CoA dehydratase  3 hydroxybutanoyl CoA | S 3 Hydroxybutyryl CoA <=> Crotonoyl-CoA + H2O | cytosol | - | GD3902_RS01550 [WP_008879255_1] or WP_011887936.1 | -
ICH: IMP cyclohydrolase | 5-Formamido-1-(5-phospho-D-ribosyl)imidazole-4-carboxamide => H2O + IMP | cytosol | 3.5.4.10 | WP_011886686.1 | -
KAT2: 3-ketoacyl-CoA thiolase | 3-Oxohexanoyl-CoA + CoA => Acetyl-CoA + Butanoyl-CoA | cytosol | 2.3.1.9 | GD3902_RS02940 [WP_008879539_1] | -
HMGCOASi: Hydroxymethylglutaryl CoA synthase (ir) | Acetoacetyl-CoA + Acetyl-CoA + H2O => CoA + H+ + Hydroxymethylglutaryl CoA | cytosol | 2.3.3.10 | - | -
KAT3: 3-ketoacyl-CoA thiolase | 3-Oxooctanoyl-CoA + CoA => Acetyl-CoA + Hexanoyl-CoA (n-C6:0CoA) | cytosol | 2.3.1.9 | GD3902_RS02940 [WP_008879539_1] | -
KAT4: 3-ketoacyl-CoA thiolase | 3-Oxodecanoyl-CoA + CoA => Acetyl-CoA + Octanoyl-CoA (n-C8:0CoA) | cytosol | 2.3.1.9 | GD3902_RS02940 [WP_008879539_1] | -
KAT5: 3-ketoacyl-CoA thiolase | 3-Oxododecanoyl-CoA + CoA => Acetyl-CoA + Decanoyl-CoA (n-C10:0CoA) | cytosol | 2.3.1.9 | GD3902_RS02940 [WP_008879539_1] | -
KAT6: 3-ketoacyl-CoA thiolase | 3-Oxotetradecanoyl-CoA + CoA => Acetyl-CoA + Dodecanoyl-CoA (n-C12:0CoA) | cytosol | 2.3.1.9 | GD3902_RS02940 [WP_008879539_1] | -
KAT7: 3-ketoacyl-CoA thiolase | 3-Oxohexadecanoyl-CoA + CoA => Acetyl-CoA + Tetradecanoyl-CoA (n-C14:0CoA) | cytosol | 2.3.1.9 | GD3902_RS02940 [WP_008879539_1] | -
MMSAD1_1: Methylmalonate semialdehyde dehydrogenase | CoA + NAD+ + 2R 2 Methyl 3 oxopropanoate => CO2 + NADH + Propanoyl-CoA | cytosol | - | GD3902_RS17485 [WP_008880031_1] | -
NCTPPRT: Nicotinate phosphoribosyltransferase | Nicotinate D-ribonucleotide + Diphosphate <=> H+ + Nicotinate + 5-Phospho-alpha-D-ribose 1-diphosphate | cytosol | - | GD3902_RS00340 [WP_008880139_1] | -
NOX: NADH oxidase | H+ + NADH + O2 => Hydrogen peroxide + NAD+ | cytosol | 1.6.3.3 | WP_011888330.1 and WP_041264728.1 | -
OP4ENH3 | H2O + 2-Oxopent-4-enoate => 4-Hydroxy-2-oxopentanoate | cytosol | 4.2.1.80 | WP_011888282.1 | -
HOPNTAL3 | 4-Hydroxy-2-oxopentanoate => Acetaldehyde + Pyruvate | cytosol | 4.1.3.39 | WP_011888280.1 | -
PGK_1: Phosphoglycerate kinase | 3-Phospho-D-glyceroyl phosphate + ADP <=> 3-Phospho-D-glycerate + ATP | cytosol | - | GD3902_RS11275 [WP_008880289_1] | -
PGM_1: Phosphoglycerate mutase | 3-Phospho-D-glycerate <=> D-Glycerate 2-phosphate | cytosol | 5.4.2.12 | GD3902_RS02205 [WP_008879393_1] or gpmI [WP_008880287_1] | -